Amino acid metabolism > degradation > cysteine > cysteine desulfhydrase
Lactuca sativa, MapMan bin assignment (PLAZA 5.0)

Identifier: 4.2.6.3
Parent bin: Amino acid metabolism > degradation > cysteine

Genes assigned to this bin (2):
- Lsat_1_v5_gn_9_6640
- Lsat_1_v5_gn_9_82181
